Organism: Pseudidiomarina planktonica. Proteins placed by automatic annotation (unreviewed entries).

Sub-pathway: isopentenyl diphosphate from 1-deoxy-D-xylulose 5-phosphate
Step 1 of 6: 1-deoxy-D-xylulose-5-phosphate reductoisomerase (EC 1.1.1.267). Genes: dxr (SAMN06297229_1033, A0A1Y6EP75)
  2-C-methyl-D-erythritol 4-phosphate + NADP(+) = 1-deoxy-D-xylulose 5-phosphate + NADPH + H(+) [RHEA:13717]
Step 2 of 6: 2-C-methyl-D-erythritol 4-phosphate cytidylyltransferase (EC 2.7.7.60). Genes: ispD (SAMN06297229_1079, A0A1Y6EQZ0)
  2-C-methyl-D-erythritol 4-phosphate + CTP + H(+) = 4-CDP-2-C-methyl-D-erythritol + diphosphate [RHEA:13429]
Step 3 of 6: 4-(cytidine 5'-diphospho)-2-C-methyl-D-erythritol kinase (EC 2.7.1.148). Genes: ispE (SAMN06297229_0939, A0A1Y6EMZ6)
  4-CDP-2-C-methyl-D-erythritol + ATP = 4-CDP-2-C-methyl-D-erythritol 2-phosphate + ADP + H(+) [RHEA:18437]
Step 4 of 6: 2-C-methyl-D-erythritol 2,4-cyclodiphosphate synthase (EC 4.6.1.12). Genes: ispF (SAMN06297229_1080, A0A1Y6EPU1)
  4-CDP-2-C-methyl-D-erythritol 2-phosphate = 2-C-methyl-D-erythritol 2,4-cyclic diphosphate + CMP [RHEA:23864]
Step 5 of 6: (E)-4-hydroxy-3-methylbut-2-enyl-diphosphate synthase (flavodoxin) (EC 1.17.7.3). Genes: ispG (SAMN06297229_0571, A0A1Y6EFX3)
  (2E)-4-hydroxy-3-methylbut-2-enyl diphosphate + oxidized [flavodoxin] + H2O + 2 H(+) = 2-C-methyl-D-erythritol 2,4-cyclic diphosphate + reduced [flavodoxin] [RHEA:43604]
Step 6 of 6: 4-hydroxy-3-methylbut-2-enyl diphosphate reductase (EC 1.17.7.4). Genes: ispH (SAMN06297229_0707, A0A1Y6ENA4)
  dimethylallyl diphosphate + 2 oxidized [2Fe-2S]-[ferredoxin] + H2O = (2E)-4-hydroxy-3-methylbut-2-enyl diphosphate + 2 reduced [2Fe-2S]-[ferredoxin] + 2 H(+) [RHEA:24825]
  isopentenyl diphosphate + 2 oxidized [2Fe-2S]-[ferredoxin] + H2O = (2E)-4-hydroxy-3-methylbut-2-enyl diphosphate + 2 reduced [2Fe-2S]-[ferredoxin] + 2 H(+) [RHEA:24488]

Pathway: isopentenyl diphosphate biosynthesis via DXP pathway (isoprenoid biosynthesis) in Pseudidiomarina planktonica.
